Pathway: Butanoate metabolism - Staphylococcus succinus
KEGG pathway ssuc00650
Organism: Staphylococcus succinus (Prokaryotes > Bacteria > Bacilli > Staphylococcus)
Derived from the reference map by orthology, which does not show that the pathway is active here.
Only part of this genome's gene assignments is listed here.
Class: Metabolism > Carbohydrate metabolism

## Reactions
* 4-Aminobutanoate <=> Succinate semialdehyde. 4-Aminobutanoate + 2-Oxoglutarate <=> Succinate semialdehyde + L-Glutamate (R01648, EC 2.6.1.19). Catalysed by 4-aminobutyrate aminotransferase / (S)-3-amino-2-methylpropionate transaminase / 5-aminovalerate transaminase: gabT (ACSSAF_01230).
* Succinate <=> Fumarate. Quinone + Succinate <=> Hydroquinone + Fumarate (R02164, EC 1.3.5.1). Catalysed by succinate dehydrogenase flavoprotein subunit: sdhA (ACSSAF_08835); succinate dehydrogenase iron-sulfur subunit: sdhB (ACSSAF_08830).
* Pyruvate => (S)-2-Acetolactate. (S)-2-Acetolactate + CO2 <=> 2 Pyruvate (R00226, EC 2.2.1.6). Catalysed by acetolactate synthase I/III small subunit: ilvN (ACSSAF_04250).
* (S)-2-Acetolactate => (R)-Acetoin. (S)-2-Acetolactate <=> (R)-Acetoin + CO2 (R02948, EC 4.1.1.5). Catalysed by acetolactate decarboxylase: budA (ACSSAF_02200).
